A KEGG organism pathway
Organism: Entomospira entomophila (Prokaryotes > Bacteria > Spirochaetota > Entomospira)
Derived from the reference map by orthology, which does not show that the pathway is active here.
Only part of this genome's gene assignments is listed here.

[Reactions]
  L-Methionine => S-Adenosyl-L-methionine. Orthophosphate + Diphosphate + S-Adenosyl-L-methionine <=> ATP + L-Methionine + H2O (R00177, EC 2.5.1.6). Catalysed by S-adenosylmethionine synthetase: metK (PVA45_06135).

This pathway is Biosynthesis of various plant secondary metabolites - Entomospira entomophila.
KEGG pathway eet00999
Class: Metabolism > Biosynthesis of other secondary metabolites
